L-arginine biosynthesis in Mycobacterium shigaense

Class: Amino-acid biosynthesis. Proteins placed by automatic annotation (unreviewed entries).

Sub-pathway: N(2)-acetyl-L-ornithine from L-glutamate
Step 1 of 4: amino-acid N-acetyltransferase (EC 2.3.1.1); glutamate N-acetyltransferase (EC 2.3.1.35). Genes: argJ (MSG_02326, A0A1Z4EHM3)
  L-glutamate + acetyl-CoA = N-acetyl-L-glutamate + CoA + H(+) [RHEA:24292]
  N(2)-acetyl-L-ornithine + L-glutamate = N-acetyl-L-glutamate + L-ornithine [RHEA:15349]
Step 2 of 4: acetylglutamate kinase (EC 2.7.2.8). Genes: argB (MSG_02327, A0A1Z4EHM5)
  N-acetyl-L-glutamate + ATP = N-acetyl-L-glutamyl 5-phosphate + ADP [RHEA:14629]
Step 3 of 4: N-acetyl-gamma-glutamyl-phosphate reductase (EC 1.2.1.38). Genes: argC (MSG_02325, A0A1Z4EHM9)
  N-acetyl-L-glutamate 5-semialdehyde + phosphate + NADP(+) = N-acetyl-L-glutamyl 5-phosphate + NADPH + H(+) [RHEA:21588]
Step 4 of 4: acetylornithine transaminase (EC 2.6.1.11). Genes: argD (MSG_02328, A0A1Z4EHT6)
  N(2)-acetyl-L-ornithine + 2-oxoglutarate = N-acetyl-L-glutamate 5-semialdehyde + L-glutamate [RHEA:18049]

Sub-pathway: carbamoyl phosphate from bicarbonate
Step 1 of 1: carbamoyl-phosphate synthase (glutamine-hydrolyzing) (EC 6.3.5.5). Genes: carA (MSG_02067, A0A1Z4EH16)
  hydrogencarbonate + L-glutamine + 2 ATP + H2O = carbamoyl phosphate + L-glutamate + 2 ADP + phosphate + 2 H(+) [RHEA:18633]
  L-glutamine + H2O = L-glutamate + NH4(+) [RHEA:15889]
Step 1 of 1: carbamoyl-phosphate synthase (glutamine-hydrolyzing) (EC 6.3.5.5); carbamoyl-phosphate synthase (ammonia) (EC 6.3.4.16). Genes: carB (MSG_02068, A0A1Z4EGX7)
  hydrogencarbonate + L-glutamine + 2 ATP + H2O = carbamoyl phosphate + L-glutamate + 2 ADP + phosphate + 2 H(+) [RHEA:18633]
  hydrogencarbonate + NH4(+) + 2 ATP = carbamoyl phosphate + 2 ADP + phosphate + 2 H(+) [RHEA:18029]

Sub-pathway: L-arginine from L-ornithine and carbamoyl phosphate
Step 2 of 3: argininosuccinate synthase (EC 6.3.4.5). Genes: argG (MSG_02331, A0A1Z4EHN8)
  L-citrulline + L-aspartate + ATP = 2-(N(omega)-L-arginino)succinate + AMP + diphosphate + H(+) [RHEA:10932]
Step 3 of 3: argininosuccinate lyase (EC 4.3.2.1). Genes: argH (MSG_02332, A0A1Z4EHU9)
  2-(N(omega)-L-arginino)succinate = fumarate + L-arginine [RHEA:24020]

Not placed at a step:
Other members. Genes: argR (MSG_02330, A0A1Z4EHM2)
